# Icam2
Organism: Mus musculus (translated from human by orthology)
Modification: phosphorylation
Evidence: text mining, prediction, high-throughput screens or automatic expansion of pathway diagrams; not curated as such by hand; the effect may be indirect
Protein name: Intercellular adhesion molecule 2

Proteins and sites reported downstream:
- Ezr: Tyr354 [REACH; PMID 22014578]